Butanoate metabolism - Pleionea litopenaei
KEGG pathway plei00650
Organism: Pleionea litopenaei (Prokaryotes > Bacteria > other Gammaproteobacteria > Pleionea)
Projected from a reference pathway through KEGG orthologs, so not all of it need apply to this organism.
Class: Metabolism > Carbohydrate metabolism

Ketone body biosynthesis, acetyl-CoA => acetoacetate/3-hydroxybutyrate/acetone (module M00088, partly present)
(1) Acetyl-CoA <=> Acetoacetyl-CoA. 2 Acetyl-CoA <=> CoA + Acetoacetyl-CoA (R00238, EC 2.3.1.9). Catalysed by acetyl-CoA C-acetyltransferase: Q9312_04925.
(2) Acetoacetyl-CoA + Acetyl-CoA => (S)-3-Hydroxy-3-methylglutaryl-CoA. Reaction R01978. No gene is listed for this step.
(3) (S)-3-Hydroxy-3-methylglutaryl-CoA => Acetoacetate + Acetyl-CoA. (S)-3-Hydroxy-3-methylglutaryl-CoA <=> Acetyl-CoA + Acetoacetate (R01360, EC 4.1.3.4). Catalysed by hydroxymethylglutaryl-CoA lyase: Q9312_04950.
(4) Acetoacetate <=> (R)-3-Hydroxybutanoate. (R)-3-Hydroxybutanoate + NAD+ <=> Acetoacetate + NADH + H+ (R01361, EC 1.1.1.30). Catalysed by 3-hydroxybutyrate dehydrogenase: Q9312_01215.
(5) From the product of step 3: Acetoacetate => Acetone. Reaction R01366. No gene is listed for this step.

Further reactions
- Succinate semialdehyde => Succinate. Succinate semialdehyde + NAD+ + H2O <=> Succinate + NADH + H+ (R00713, EC 1.2.1.16). Catalysed by succinate-semialdehyde dehydrogenase / glutarate-semialdehyde dehydrogenase: Q9312_13670.
- Succinate semialdehyde => Succinate. Succinate semialdehyde + NADP+ + H2O <=> Succinate + NADPH + H+ (R00714, EC 1.2.1.16, 1.2.1.79). Catalysed by succinate-semialdehyde dehydrogenase / glutarate-semialdehyde dehydrogenase: Q9312_13670.
- Acetoacetate <=> Acetoacetyl-CoA. Succinyl-CoA + Acetoacetate <=> Succinate + Acetoacetyl-CoA (R00410, EC 2.8.3.5). Catalysed by 3-oxoacid CoA-transferase subunit A: Q9312_04955; 3-oxoacid CoA-transferase subunit B: Q9312_04960.
- Succinate <=> Fumarate. Quinone + Succinate <=> Hydroquinone + Fumarate (R02164, EC 1.3.5.1). Catalysed by succinate dehydrogenase flavoprotein subunit: sdhA (Q9312_03460); succinate dehydrogenase iron-sulfur subunit: Q9312_03455; succinate dehydrogenase cytochrome b subunit: sdhC (Q9312_03470); succinate dehydrogenase membrane anchor subunit: sdhD (Q9312_03465).
- Pyruvate => (S)-2-Acetolactate. (S)-2-Acetolactate + CO2 <=> 2 Pyruvate (R00226, EC 2.2.1.6). Catalysed by acetolactate synthase I/II/III large subunit: ilvB (Q9312_04605), ilvB (Q9312_05355); acetolactate synthase I/III small subunit: ilvN (Q9312_04610); acetolactate synthase II small subunit: Q9312_05350.
- Pyruvate => Acetyl-CoA. 2 Reduced ferredoxin + Acetyl-CoA + CO2 + 2 H+ <=> 2 Oxidized ferredoxin + Pyruvate + CoA (R01196, EC 1.2.7.11). Catalysed by 2-oxoglutarate/2-oxoacid ferredoxin oxidoreductase subunit alpha: Q9312_01200; 2-oxoglutarate/2-oxoacid ferredoxin oxidoreductase subunit beta: Q9312_01195.
- Butanoyl-CoA => Crotonoyl-CoA. Butanoyl-CoA + FAD <=> FADH2 + Crotonoyl-CoA (R01175, EC 1.3.8.1). Catalysed by butyryl-CoA dehydrogenase: Q9312_04930.
- Crotonoyl-CoA => Butanoyl-CoA. Butanoyl-CoA + NAD+ <=> Crotonoyl-CoA + NADH + H+ (R01171, EC 1.3.1.44). Catalysed by enoyl-[acyl-carrier protein] reductase / trans-2-enoyl-CoA reductase (NAD+): Q9312_06550.
- Crotonoyl-CoA <=> (S)-3-Hydroxybutanoyl-CoA. (S)-3-Hydroxybutanoyl-CoA <=> Crotonoyl-CoA + H2O (R03026, EC 4.2.1.17). Catalysed by 3-hydroxyacyl-CoA dehydrogenase / enoyl-CoA hydratase / 3-hydroxybutyryl-CoA epimerase: fadJ (Q9312_00735); 3-hydroxyacyl-CoA dehydrogenase / enoyl-CoA hydratase / 3-hydroxybutyryl-CoA epimerase / enoyl-CoA isomerase: fadB (Q9312_12790).
- (S)-3-Hydroxybutanoyl-CoA <=> Acetoacetyl-CoA. (S)-3-Hydroxybutanoyl-CoA + NAD+ <=> Acetoacetyl-CoA + NADH + H+ (R01975, EC 1.1.1.35). Catalysed by 3-hydroxyacyl-CoA dehydrogenase / enoyl-CoA hydratase / 3-hydroxybutyryl-CoA epimerase: fadJ; 3-hydroxyacyl-CoA dehydrogenase / enoyl-CoA hydratase / 3-hydroxybutyryl-CoA epimerase / enoyl-CoA isomerase: fadB.
- (S)-3-Hydroxybutanoyl-CoA <=> (R)-3-Hydroxybutanoyl-CoA (R03276, EC 5.1.2.3). Catalysed by 3-hydroxyacyl-CoA dehydrogenase / enoyl-CoA hydratase / 3-hydroxybutyryl-CoA epimerase: fadJ; 3-hydroxyacyl-CoA dehydrogenase / enoyl-CoA hydratase / 3-hydroxybutyryl-CoA epimerase / enoyl-CoA isomerase: fadB.
- (R)-3-Hydroxybutanoyl-CoA <=> Acetoacetyl-CoA. (R)-3-Hydroxybutanoyl-CoA + NADP+ <=> Acetoacetyl-CoA + NADPH + H+ (R01977, EC 1.1.1.36). Catalysed by acetoacetyl-CoA reductase: phbB (Q9312_17120).
- (R)-3-Hydroxybutanoyl-CoA <=> Poly-beta-hydroxybutyrate. n (R)-3-Hydroxybutanoyl-CoA <=> Poly-beta-hydroxybutyrate + n CoA (R04254, EC 2.3.1.304). Catalysed by poly[(R)-3-hydroxyalkanoate] polymerase subunit PhaC: phaC (Q9312_15575).
- (R)-3-((R)-3-Hydroxybutanoyloxy)butanoate <=> (R)-3-Hydroxybutanoate. (R)-3-((R)-3-Hydroxybutanoyloxy)butanoate + H2O <=> 2 (R)-3-Hydroxybutanoate (R00048, EC 3.1.1.22). Catalysed by hydroxybutyrate-dimer hydrolase: Q9312_01210.
- Glutaconyl-1-CoA => Crotonoyl-CoA. Glutaconyl-1-CoA <=> Crotonoyl-CoA + CO2 (R03028, EC 1.3.8.6, 7.2.4.5). Catalysed by carboxybiotin decarboxylase: Q9312_03330.

Compounds on the reference map, across all species
Pyruvate; Acetyl-CoA; L-Glutamate; 2-Oxoglutarate; Succinate; Succinyl-CoA; Fumarate; Methanol; Butanoyl-CoA; Acetoacetate; Acetone; Succinate semialdehyde; Butanoic acid; Acetoacetyl-CoA; 4-Aminobutanoate; (S)-3-Hydroxy-3-methylglutaryl-CoA; (R)-Malate; Diacetyl; (R)-Acetoin; Crotonoyl-CoA; 4-Hydroxybutanoic acid; (R)-3-Hydroxybutanoate; (S)-3-Hydroxybutanoyl-CoA; Maleic acid; Butanal; (S)-Acetoin; Propan-2-ol; Vinylacetyl-CoA; Glutaconyl-1-CoA; Butanoylphosphate; 2-Hydroxyglutarate; (R,R)-Butane-2,3-diol; (S,S)-Butane-2,3-diol; 2-Hydroxyglutaryl-CoA; (R)-3-Hydroxybutanoyl-CoA; (R)-3-((R)-3-Hydroxybutanoyloxy)butanoate; (S)-2-Acetolactate; 1-Butanol; Poly-beta-hydroxybutyrate; 3-Butynoate; 3-Butyn-1-al; 3-Butyn-1-ol; 4-Hydroxybutyryl-CoA; Methyl acetate; meso-2,3-Butanediol; Propane; Butane

Related pathways
- Glycolysis / Gluconeogenesis; Citrate cycle (TCA cycle); Alanine, aspartate and glutamate metabolism; Arginine and proline metabolism; Pyruvate metabolism; Vitamin B6 metabolism
